Pathway: Terpenoid backbone biosynthesis - Pseudomonas parafulva
KEGG pathway ppv00900
Organism: Pseudomonas parafulva (Prokaryotes > Bacteria > other Gammaproteobacteria > Pseudomonas)
Derived from the reference map by orthology, which does not show that the pathway is active here.
Class: Metabolism > Metabolism of terpenoids and polyketides

Terpenoids, also known as isoprenoids, are a large class of natural products consisting of isoprene (C5) units. There are two biosynthetic pathways, the mevalonate pathway and the non-mevalonate pathway or the MEP/DOXP pathway, for the terpenoid building blocks: isopentenyl diphosphate (IPP) and dimethylallyl diphosphate (DMAPP). The action of prenyltransferases then generates higher-order building blocks: geranyl diphosphate (GPP), farsenyl diphosphate (FPP), and geranylgeranyl diphosphate (GGPP), which are the precursors of monoterpenoids (C10), sesquiterpenoids (C15), and diterpenoids (C20), respectively. Condensation of these building blocks gives rise to the precursors of sterols (C30) and carotenoids (C40). The MEP/DOXP pathway is absent in higher animals and fungi, but in green plants the MEP/DOXP and mevalonate pathways co-exist in separate cellular compartments. The MEP/DOXP pathway, operating in the plastids, is responsible for the formation of essential oil monoterpenes and linalyl acetate, some sesquiterpenes, diterpenes, and carotenoids and phytol. The mevalonate pathway, operating in the cytosol, gives rise to triterpenes, sterols, and most sesquiterpenes.

C5 isoprenoid biosynthesis, non-mevalonate pathway (module M00096, complete in this genome)
Step 1: D-Glyceraldehyde 3-phosphate + Pyruvate <=> 1-Deoxy-D-xylulose 5-phosphate. Pyruvate + D-Glyceraldehyde 3-phosphate <=> 1-Deoxy-D-xylulose 5-phosphate + CO2 (R05636, EC 2.2.1.7). Catalysed by 1-deoxy-D-xylulose-5-phosphate synthase: NJ69_15950.
Step 2: 1-Deoxy-D-xylulose 5-phosphate => 2-C-Methyl-D-erythritol 4-phosphate. 2-C-Methyl-D-erythritol 4-phosphate + NADP+ <=> 1-Deoxy-D-xylulose 5-phosphate + NADPH + H+ (R05688, EC 1.1.1.267). Catalysed by 1-deoxy-D-xylulose-5-phosphate reductoisomerase: NJ69_12840.
Step 3: 2-C-Methyl-D-erythritol 4-phosphate => 4-(Cytidine 5'-diphospho)-2-C-methyl-D-erythritol. 2-C-Methyl-D-erythritol 4-phosphate + CTP <=> 4-(Cytidine 5'-diphospho)-2-C-methyl-D-erythritol + Diphosphate (R05633, EC 2.7.7.60). Catalysed by 2-C-methyl-D-erythritol 4-phosphate cytidylyltransferase: ispD (NJ69_12760).
Step 4: 4-(Cytidine 5'-diphospho)-2-C-methyl-D-erythritol => 2-Phospho-4-(cytidine 5'-diphospho)-2-C-methyl-D-erythritol. 4-(Cytidine 5'-diphospho)-2-C-methyl-D-erythritol + ATP <=> 2-Phospho-4-(cytidine 5'-diphospho)-2-C-methyl-D-erythritol + ADP (R05634, EC 2.7.1.148). Catalysed by 4-diphosphocytidyl-2-C-methyl-D-erythritol kinase: NJ69_14560.
Step 5: 2-Phospho-4-(cytidine 5'-diphospho)-2-C-methyl-D-erythritol => 2-C-Methyl-D-erythritol 2,4-cyclodiphosphate. 2-Phospho-4-(cytidine 5'-diphospho)-2-C-methyl-D-erythritol <=> 2-C-Methyl-D-erythritol 2,4-cyclodiphosphate + CMP (R05637, EC 4.6.1.12). Catalysed by 2-C-methyl-D-erythritol 2,4-cyclodiphosphate synthase: ispF (NJ69_12740).
Step 6: 2-C-Methyl-D-erythritol 2,4-cyclodiphosphate => 1-Hydroxy-2-methyl-2-butenyl 4-diphosphate. 2-C-Methyl-D-erythritol 2,4-cyclodiphosphate + 2 Reduced ferredoxin <=> 1-Hydroxy-2-methyl-2-butenyl 4-diphosphate + H2O + 2 Oxidized ferredoxin (R08689, EC 1.17.7.1). Catalysed by (E)-4-hydroxy-3-methylbut-2-enyl-diphosphate synthase: NJ69_01085. Alternatively: 1-Hydroxy-2-methyl-2-butenyl 4-diphosphate + H2O + Oxidized flavodoxin <=> 2-C-Methyl-D-erythritol 2,4-cyclodiphosphate + Reduced flavodoxin (R10859, EC 1.17.7.3). Catalysed by (E)-4-hydroxy-3-methylbut-2-enyl-diphosphate synthase: NJ69_01085.
Step 7: 1-Hydroxy-2-methyl-2-butenyl 4-diphosphate => Isopentenyl diphosphate. 1-Hydroxy-2-methyl-2-butenyl 4-diphosphate + 2 Reduced ferredoxin + 2 H+ <=> Isopentenyl diphosphate + 2 Oxidized ferredoxin + H2O (R05884, EC 1.17.7.4). Catalysed by 4-hydroxy-3-methylbut-2-en-1-yl diphosphate reductase: ispH (NJ69_00565).
Step 8: Isopentenyl diphosphate <=> Dimethylallyl diphosphate (R01123, EC 5.3.3.2). Catalysed by isopentenyl-diphosphate Delta-isomerase: NJ69_06695.

C10-C20 isoprenoid biosynthesis, bacteria (module M00364, complete in this genome)
Step 1: Dimethylallyl diphosphate + Isopentenyl diphosphate => Geranyl diphosphate. Dimethylallyl diphosphate + Isopentenyl diphosphate <=> Diphosphate + Geranyl diphosphate (R01658, EC 2.5.1.1). Catalysed by geranylgeranyl diphosphate synthase, type II: NJ69_15945.
Step 2: Geranyl diphosphate + Isopentenyl diphosphate => trans,trans-Farnesyl diphosphate. Geranyl diphosphate + Isopentenyl diphosphate <=> Diphosphate + trans,trans-Farnesyl diphosphate (R02003, EC 2.5.1.10). Catalysed by geranylgeranyl diphosphate synthase, type II: NJ69_15945.
Step 3: trans,trans-Farnesyl diphosphate + Isopentenyl diphosphate => Geranylgeranyl diphosphate. trans,trans-Farnesyl diphosphate + Isopentenyl diphosphate <=> Diphosphate + Geranylgeranyl diphosphate (R02061, EC 2.5.1.29). Catalysed by geranylgeranyl diphosphate synthase, type II: NJ69_15945.

Further reactions
- Acetyl-CoA <=> Acetoacetyl-CoA. 2 Acetyl-CoA <=> CoA + Acetoacetyl-CoA (R00238, EC 2.3.1.9). Catalysed by acetyl-CoA C-acetyltransferase: NJ69_14155, NJ69_09775, NJ69_22025.
- trans-Anhydromevalonate 5-phosphate => Isopentenyl phosphate. trans-Anhydromevalonate 5-phosphate <=> Isopentenyl phosphate + CO2 (R12895, EC 4.1.1.126). Catalysed by flavin prenyltransferase: NJ69_15710.
- 1-Hydroxy-2-methyl-2-butenyl 4-diphosphate => Dimethylallyl diphosphate. Dimethylallyl diphosphate + 2 Oxidized ferredoxin + H2O <=> 1-Hydroxy-2-methyl-2-butenyl 4-diphosphate + 2 Reduced ferredoxin + 2 H+ (R08210, EC 1.17.7.4). Catalysed by 4-hydroxy-3-methylbut-2-en-1-yl diphosphate reductase: ispH.
- trans,trans-Farnesyl diphosphate => di-trans,poly-cis-Undecaprenyl diphosphate. trans,trans-Farnesyl diphosphate + 8 Isopentenyl diphosphate <=> di-trans,poly-cis-Undecaprenyl diphosphate + 8 Diphosphate (R06447, EC 2.5.1.31). Catalysed by undecaprenyl diphosphate synthase: NJ69_12850.
- trans,trans-Farnesyl diphosphate => all-trans-Octaprenyl diphosphate. trans,trans-Farnesyl diphosphate + 5 Isopentenyl diphosphate <=> all-trans-Octaprenyl diphosphate + 5 Diphosphate (R09248, EC 2.5.1.90). Catalysed by octaprenyl-diphosphate synthase: NJ69_14785.

Compounds on the reference map, across all species
Pyruvate; Acetyl-CoA; D-Glyceraldehyde 3-phosphate; Isopentenyl diphosphate; Dimethylallyl diphosphate; Acetoacetyl-CoA; Geranyl diphosphate; Geranylgeranyl diphosphate; (S)-3-Hydroxy-3-methylglutaryl-CoA; (R)-Mevalonate; trans,trans-Farnesyl diphosphate; (R)-5-Phosphomevalonate; (2E,6E)-Farnesol; (R)-5-Diphosphomevalonate; all-trans-Hexaprenyl diphosphate; cis-1,4-Polyisoprene; 2-trans,6-trans-Farnesal; all-trans-Nonaprenyl diphosphate; all-trans-Octaprenyl diphosphate; all-trans-Heptaprenyl diphosphate; Protein C-terminal S-farnesyl-L-cysteine; di-trans,poly-cis-Undecaprenyl diphosphate; Protein C-terminal S-farnesyl-L-cysteine methyl ester; Phytyl diphosphate; ditrans,polycis-Polyprenyl diphosphate; Polyprenol; 2-C-Methyl-D-erythritol 4-phosphate; 4-(Cytidine 5'-diphospho)-2-C-methyl-D-erythritol; 2-Phospho-4-(cytidine 5'-diphospho)-2-C-methyl-D-erythritol; 1-Deoxy-D-xylulose 5-phosphate; 2-C-Methyl-D-erythritol 2,4-cyclodiphosphate; 1-Hydroxy-2-methyl-2-butenyl 4-diphosphate; Isoprene; 2-cis,6-trans-Farnesyl diphosphate; all-trans-Decaprenyl diphosphate; trans,octacis-Decaprenyl diphosphate; Farnesylcysteine; 2-cis,6-cis-Farnesyl diphosphate; tritrans,heptacis-Undecaprenyl diphosphate; trans,polycis-Polyprenyl diphosphate; S-Farnesyl protein; trans,trans-Farnesyl phosphate; Isopentenyl phosphate; (R)-Mevalonate 3-phosphate; (R)-Mevalonate 3,5-bisphosphate; trans-Anhydromevalonate 5-phosphate

Modules complete in this genome
- C10-C20 isoprenoid biosynthesis, bacteria (M00364)
- C5 isoprenoid biosynthesis, non-mevalonate pathway (M00096)

Related pathways
- Glycolysis / Gluconeogenesis; Ubiquinone and other terpenoid-quinone biosynthesis; Cysteine and methionine metabolism; Carotenoid biosynthesis
